miR-224-5p (seed AAGUCAC)
Rattus norvegicus, TargetScanHuman 8.0

Members: rno-miR-224-5p CAAGUCACUAGUGGUUCCGUUU

Method: default predictions from seed matches in 3' UTRs; a lower score predicts stronger repression; sites lie in this species' sequence aligned to the human 3' UTR, and genes are matched by the human symbol

Cumulative weighted context++ score -0.4 or lower (6):
- Zdhhc20 (zDHHC palmitoyltransferase 20)
- U2surp (U2 snRNP-associated SURP domain containing)
- Hoxd10 (homeo box D10)
- Ptx3 (pentraxin 3)
- Emc2 (ER membrane protein complex subunit 2)
- Sppl3 (signal peptide peptidase like 3)

Score from -0.4 to -0.2 (45):
- Prr3 (proline rich 3)
- Cds2 (CDP-diacylglycerol synthase 2)
- Kdm3a (lysine demethylase 3A)
- Rnf38 (ring finger protein 38)
- Gucy1a1 (guanylate cyclase 1 soluble subunit alpha 1)
- Cyb561a3 (cytochrome b561 family, member A3)
- Il1rn (interleukin 1 receptor antagonist)
- Mafg (MAF bZIP transcription factor G)
- Tigd2 (tigger transposable element derived 2)
- Ccdc28b (coiled coil domain containing 28B)
- Enah (ENAH, actin regulator)
- Hoxa5 (homeo box A5)
- Nuak1 (NUAK family kinase 1)
- Ap2m1 (adaptor related protein complex 2 subunit mu 1)
- Kif23 (kinesin family member 23)
- Hmox2 (heme oxygenase 2)
- Trpc7 (transient receptor potential cation channel, subfamily C, member 7)
- Nr4a1 (nuclear receptor subfamily 4, group A, member 1)
- Arvcf (ARVCF, delta catenin family member)
- C17orf85
- Lsm5 (LSM5 homolog, U6 small nuclear RNA and mRNA degradation associated)
- ZNF207
- Gpc4 (glypican 4)
- Sp7 (Sp7 transcription factor)
- Gtsf1 (gametocyte specific factor 1)
- Trim9 (tripartite motif-containing 9)
- Tmc7 (transmembrane channel-like 7)
- Pcmtd2 (protein-L-isoaspartate (D-aspartate) O-methyltransferase domain containing 2)
- KIAA0087
- Phox2b (paired-like homeobox 2b)
- Pde1c (phosphodiesterase 1C)
- Inip (INTS3 and NABP interacting protein)
- Wnt9a (Wnt family member 9A)
- Fank1 (fibronectin type III and ankyrin repeat domains 1)
- Cyrib (CYFIP related Rac1 interactor B)
- Mrpl4 (mitochondrial ribosomal protein L4)
- Ccdc117 (coiled-coil domain containing 117)
- Sdc4 (syndecan 4)
- Casc3 (CASC3 exon junction complex subunit)
- Ccdc71 (coiled-coil domain containing 71)
- Klln (killin, p53-regulated DNA replication inhibitor)
- Ccdc178 (coiled-coil domain containing 178)
- Dennd5b (DENN domain containing 5B)
- H3f3b (H3.3 histone B)
- St8sia1 (ST8 alpha-N-acetyl-neuraminide alpha-2,8-sialyltransferase 1)

Score weaker than -0.2, or not scored (217):
C15orf61, Rflnb, Zkscan8, Sema4f, Smad5, Id3, Ube2g1, Med1, Sf1, Fosb, Nova2, Marchf9, Plpp3, Fkbp14, Eya4, Slc12a5, Zzef1, KIAA1244, Rbm27, Phlpp1, Gnai3, KIAA1239, Efna3, Mapk8, Igf2r,
Pygo1, Nup153, Kdm2a, Hif1an, Gan, Grin2b, C19orf47, Mbnl2, Pgm3, Ino80d, Epha2, Psmc6, Fam217b, Copz1, Btla, Ippk, Epc2, Tmem108, Dnm1, Wdr37, Maf1, Wdr26, Xylt1, Cep85l, Ddx3x,
Lgalsl, Hipk3, G6pc3, Arhgap21, Pxmp4, Csrnp3, Notum, Pik3c2a, Pou2f1, Atl3, Apool, Dr1, Tra2b, Map1b, Sri, Ralbp1, Atp11a, Trim44, Kdm7a, Cemip2, Rbfox1, Pin4, Asb7, Akirin1, Rer1,
Stau2, Cep63, Ankrd52, Gid4, Pbx3, Hcn1, Aff3, Cast, Fndc5, Arhgef12, C1galt1, Rab3c, Usp37, Gabre, Ipo7, Kat6a, Ppp2r1b, Septin3, Eif1ax, Ubn2, Sema4d, Zbtb34, Thra, C18orf25, Mfsd6,
Ldb3, Hnrnpc, Kctd12, Zbtb20, Pcnx1, Dpysl2, Itm2b, Prdm5, Atp1b3, Zfp423, Gdpd1, Sufu, Hmgcr, Wwc3, Cdhr1, Dpysl4, Mgat4b, Opcml, Otub2, Dio1, Sar1a, Egr2, Rere, Lcor, Npas4,
Acin1, Kpna6, Gpn1, Apba2, Tmem178b, Ppfia4, Sh3bp5, Kcnh1, Cdk9, Rasa2, Ncs1, Wtip, Tprg1, St3gal6, Sptlc2, Ppip5k2, Mthfd1, Otud4, Togaram2, Scin, Qki, Thap6, Baz2a, Brpf3, Syngr1,
Trabd2b, Rpap2, Tcerg1, Sestd1, Ggnbp2, Setd7, Slc4a4, Stat5b, C2orf49, Magi3, Ptgis, Gxylt2, Ints8, Gtpbp2, Sfpq, Prps2, Grwd1, Sesn3, Emx1, Pip4k2b, Crebrf, Tub, Phf12, Atg13, Cbx7,
Rab10, Adcy6, Yif1b, Ccdc120, Tpk1, Hoxa11, Wasf2, Plag1, Tenm4, Hnrnpf, Nufip2, Gpr173, Dnajb1, Azin1, Lhx4, Hnrnpu, Kpna4, Nrp2, Shc3, Cacna2d2, Ubqln2, Bcl2l2, Skor1, Fosl2, Angpt2,
Cxcr5, Onecut3, C16orf87, Unc13a, Ammecr1, Zfhx4, Rps6ka3, Fzd5, Cadm1, Rbm18, Zfp62, Hes5, Yod1, Crkl, Coro1c, L1cam, Tmem168
